MapMan bin: Protein biosynthesis > ribosome biogenesis
Species: Oryza sativa ssp. indica
Database: MapMan bin assignment (PLAZA 5.0)
Identifier: 17.1
Parent bin: Protein biosynthesis
Child terms with annotated genes: Protein biosynthesis > ribosome biogenesis > rRNA biosynthesis (37); Protein biosynthesis > ribosome biogenesis > large ribosomal subunit (LSU) (161); Protein biosynthesis > ribosome biogenesis > small ribosomal subunit (SSU) (110); Protein biosynthesis > ribosome biogenesis > ribosome assembly (1)

Protein biosynthesis > ribosome biogenesis > rRNA biosynthesis (37):
OsR498G0100285700.01 OsR498G0100916700.01 OsR498G0102201900.01 OsR498G0202843500.01 OsR498G0202872800.01 OsR498G0204216800.01 OsR498G0204328000.01 OsR498G0204964700.01 OsR498G0205025100.01 OsR498G0305547700.01 OsR498G0305945800.01 OsR498G0305946800.01 OsR498G0305954400.01 OsR498G0306021700.01 OsR498G0306023500.01 OsR498G0307315600.01 OsR498G0408381500.01 OsR498G0408720500.01 OsR498G0409126100.01 OsR498G0409296700.01 OsR498G0409421400.01 OsR498G0509846900.01 OsR498G0510358500.01 OsR498G0511122400.01 OsR498G0611659600.01
OsR498G0714401700.01 OsR498G0714822200.01 OsR498G0714864900.01 OsR498G0714899700.01 OsR498G0815351000.01 OsR498G0816500100.01 OsR498G0917604500.01 OsR498G1018292300.01 OsR498G1018626200.01 OsR498G1120405900.01 OsR498G1221061300.01 OsR498G1221201400.01

Protein biosynthesis > ribosome biogenesis > large ribosomal subunit (LSU) (161):
OsR498G0100141700.01, OsR498G0100309500.01, OsR498G0100374300.01, OsR498G0100481600.01, OsR498G0100653000.01, OsR498G0100672600.01, OsR498G0100753000.01, OsR498G0100901500.01, OsR498G0100984800.01, OsR498G0101111400.01, OsR498G0101112000.01, OsR498G0101717400.01, OsR498G0101763800.01, OsR498G0101856300.01, OsR498G0102007200.01, OsR498G0102198400.01, OsR498G0102306200.01, OsR498G0102379100.01, OsR498G0102506700.01, OsR498G0102506900.01, OsR498G0102614600.01, OsR498G0202807400.01, OsR498G0202835300.01, OsR498G0203071700.01, OsR498G0203297700.01,
OsR498G0203428600.01, OsR498G0203568300.01, OsR498G0203881900.01, OsR498G0204043600.01, OsR498G0204216600.01, OsR498G0204339400.01, OsR498G0204598300.01, OsR498G0204657600.01, OsR498G0204682100.01, OsR498G0204900900.01, OsR498G0205000500.01, OsR498G0205001300.01, OsR498G0205023600.01, OsR498G0305154500.01, OsR498G0305201500.01, OsR498G0305210500.01, OsR498G0305527400.01, OsR498G0305612100.01, OsR498G0305886400.01, OsR498G0305903800.01, OsR498G0305918400.01, OsR498G0305923800.01, OsR498G0305924100.01, OsR498G0305954500.01, OsR498G0306169900.01,
OsR498G0306433400.01, OsR498G0306442600.01, OsR498G0306506000.01, OsR498G0306667400.01, OsR498G0306679300.01, OsR498G0306870300.01, OsR498G0307068000.01, OsR498G0307069700.01, OsR498G0307154400.01, OsR498G0307202600.01, OsR498G0307223700.01, OsR498G0307299100.01, OsR498G0408373000.01, OsR498G0408753000.01, OsR498G0408841600.01, OsR498G0408890800.01, OsR498G0409212700.01, OsR498G0409238500.01, OsR498G0409518400.01, OsR498G0509723000.01, OsR498G0509768100.01, OsR498G0509823300.01, OsR498G0509990500.01, OsR498G0510247500.01, OsR498G0510391000.01,
OsR498G0510601700.01, OsR498G0510626000.01, OsR498G0510680000.01, OsR498G0510944900.01, OsR498G0510987900.01, OsR498G0511083100.01, OsR498G0511143200.01, OsR498G0511143500.01, OsR498G0511270600.01, OsR498G0511318900.01, OsR498G0511321900.01, OsR498G0511322100.01, OsR498G0511350900.01, OsR498G0611510800.01, OsR498G0611594000.01, OsR498G0611778200.01, OsR498G0612274100.01, OsR498G0612315800.01, OsR498G0612727000.01, OsR498G0613228100.01, OsR498G0613255600.01, OsR498G0713382600.01, OsR498G0713385200.01, OsR498G0713488200.01, OsR498G0713631700.01,
OsR498G0714030900.01, OsR498G0714079000.01, OsR498G0714155200.01, OsR498G0714196800.01, OsR498G0714288800.01, OsR498G0714330400.01, OsR498G0714391000.01, OsR498G0714458500.01, OsR498G0714459300.01, OsR498G0714461100.01, OsR498G0714706600.01, OsR498G0714744000.01, OsR498G0714835900.01, OsR498G0714938600.01, OsR498G0714941900.01, OsR498G0714944100.01, OsR498G0815042500.01, OsR498G0815077300.01, OsR498G0815107500.01, OsR498G0815116200.01, OsR498G0815224900.01, OsR498G0815498100.01, OsR498G0815785200.01, OsR498G0816076400.01, OsR498G0816162000.01,
OsR498G0816423000.01, OsR498G0816514600.01, OsR498G0816554900.01, OsR498G0816602500.01, OsR498G0816605500.01, OsR498G0816624200.01, OsR498G0916696500.01, OsR498G0916851000.01, OsR498G0917442200.01, OsR498G0917592100.01, OsR498G0917709100.01, OsR498G0917716600.01, OsR498G0917756100.01, OsR498G0917757400.01, OsR498G0917757800.01, OsR498G0917775000.01, OsR498G0917922900.01, OsR498G0917969900.01, OsR498G1018011400.01, OsR498G1018839400.01, OsR498G1018865600.01, OsR498G1018867600.01, OsR498G1018979200.01, OsR498G1019209200.01, OsR498G1019239600.01,
OsR498G1119289000.01, OsR498G1119380000.01, OsR498G1120441100.01, OsR498G1220797200.01, OsR498G1220891400.01, OsR498G1220945800.01, OsR498G1221002500.01, OsR498G1221014100.01, OsR498G1221900900.01, OsR498G1222119800.01, OsR498G1222153700.01

Protein biosynthesis > ribosome biogenesis > small ribosomal subunit (SSU) (110):
- OsR498G0101917800.01
- OsR498G0306240900.01
- OsR498G1120587100.01
- OsR498G0202807800.01
- OsR498G0306241700.01
- OsR498G0714736800.01
- OsR498G0714296100.01
- OsR498G0816606100.01
- OsR498G0102745800.01
- OsR498G0713709500.01
- OsR498G0305578300.01
- OsR498G0714775300.01
- OsR498G0203436600.01
- OsR498G0305101600.01
- OsR498G0306136300.01
- OsR498G1120146800.01
- OsR498G0713727400.01
- OsR498G0713804500.01
- OsR498G0307280400.01
- OsR498G0409024300.01
- OsR498G0305754500.01
- OsR498G1018707900.01
- OsR498G0204005600.01
- OsR498G0204695100.01
- OsR498G0305287900.01
- OsR498G0102279400.01
- OsR498G0714587400.01
- OsR498G0306593400.01
- OsR498G0409169600.01
- OsR498G0204085100.01
- OsR498G1221369000.01
- OsR498G0203348200.01
- OsR498G0306434000.01
- OsR498G0815212200.01
- OsR498G0612749100.01
- OsR498G0714716900.01
- OsR498G0409269300.01
- OsR498G0204964600.01
- OsR498G0713825000.01
- OsR498G0409433200.01
- OsR498G1220894600.01
- OsR498G0511195400.01
- OsR498G0713641800.01
- OsR498G0305410500.01
- OsR498G1221691900.01
- OsR498G0305923300.01
- OsR498G0815079600.01
- OsR498G0307196600.01
- OsR498G0101788300.01
- OsR498G0815400000.01
- OsR498G1221010700.01
- OsR498G0408845600.01
- OsR498G0713519100.01
- OsR498G0100508900.01
- OsR498G0305248900.01
- OsR498G1119435300.01
- OsR498G0409269500.01
- OsR498G0714756800.01
- OsR498G0408530800.01
- OsR498G0510586600.01
- OsR498G0102127000.01
- OsR498G0613052100.01
- OsR498G0203579600.01
- OsR498G0713724300.01
- OsR498G0408585700.01
- OsR498G0713605700.01
- OsR498G0305337000.01
- OsR498G0306048900.01
- OsR498G0917971200.01
- OsR498G0306030900.01
- OsR498G0509788100.01
- OsR498G0100935300.01
- OsR498G0102485400.01
- OsR498G0307244300.01
- OsR498G0100282100.01
- OsR498G0102236500.01
- OsR498G0714814000.01
- OsR498G0511044200.01
- OsR498G0714612500.01
- OsR498G0714816400.01
- OsR498G1119384000.01
- OsR498G0714587600.01
- OsR498G0815079400.01
- OsR498G0202815400.01
- OsR498G0408225600.01
- OsR498G0408469900.01
- OsR498G0307002900.01
- OsR498G0409197600.01
- OsR498G0203805300.01
- OsR498G0408213900.01
- OsR498G0306503000.01
- OsR498G0203021600.01
- OsR498G0714096700.01
- OsR498G0510685100.01
- OsR498G0307270900.01
- OsR498G1120475100.01
- OsR498G0511303600.01
- OsR498G0203805100.01
- OsR498G0100002300.01
- OsR498G0305754100.01
- OsR498G0203271400.01
- OsR498G0917225800.01
- OsR498G1220861000.01
- OsR498G0306085000.01
- OsR498G0307216400.01
- OsR498G1120474500.01
- OsR498G0102186800.01
- OsR498G1018250900.01
- OsR498G1018707200.01
- OsR498G0203838500.01

Protein biosynthesis > ribosome biogenesis > ribosome assembly (1):
OsR498G0714836300.01
